AGORA2 Propionibacterium avidum ATCC 25577: Squalene and cholesterol synthesis
Organism: Propionibacterium avidum ATCC 25577
3 reactions and 5 genes.
Reactions are grouped by the subsystem they have in other AGORA2 strains.

1. Diphosphomevalonate Decarboxylase, Cytosol (DPMVDc)
   (R)-5-Diphosphomevalonate + ATP => ADP + Carbon dioxide + Isopentenyl diphosphate + hydrogenphosphate  (cytoplasm)
   Genes: WP_036979679.1

2. Isopentenyl-Diphosphate D-Isomerase (IPDDI), EC 5.3.3.2
   Isopentenyl diphosphate <=> Dimethylallyl diphosphate  (cytoplasm)
   Genes: WP_004809463.1 or HMPREF9153_RS03460

3. (2E,6E)-farnesyl-diphosphate diphosphate-lyase(alpha-farnesene-forming) (FDPDPL)
   Farnesyl diphosphate <=> alpha-Farnesene + Diphosphate  (cytoplasm)
   Genes: WP_004811317.1 or HMPREF9153_RS08580

Genes: WP_036979679.1, WP_004811317.1, HMPREF9153_RS08580, WP_004809463.1, HMPREF9153_RS03460